FoF1-type ATP synthase in Turneriella parva DSM 21527

Genome GCF_000266885.1 (Spirochaetota); 8 of 12 orthologous groups present.

- AtpA, FoF1-type ATP synthase, alpha subunit (COG0056; EC 7.1.2.2): TURPA_RS12130 (WP_014803599.1, 508 aa)
- AtpD, FoF1-type ATP synthase, beta subunit (COG0055; EC 7.1.2.2): TURPA_RS12140 (WP_014803601.1, 463 aa)
- AtpG, FoF1-type ATP synthase, gamma subunit (COG0224; EC 7.1.2.2): TURPA_RS12135 (WP_014803600.1, 288 aa)
- AtpH, FoF1-type ATP synthase, delta subunit (COG0712; EC 7.1.2.2): TURPA_RS12125 (WP_014803598.1, 203 aa)
- AtpC, FoF1-type ATP synthase, epsilon subunit (COG0355; EC 7.1.2.2): TURPA_RS21880 (WP_014803602.1, 140 aa)
- AtpB, FoF1-type ATP synthase, membrane subunit a (COG0356; EC 7.1.2.2): TURPA_RS12110 (WP_014803595.1, 340 aa)
- AtpF, FoF1-type ATP synthase, membrane subunit b or b' (COG0711; EC 7.1.2.2): TURPA_RS12120 (WP_014803597.1, 172 aa)
- AtpZ, FoF1-type ATP synthase AtpZ/Atp1/AtpQ subunit, putative Ca2+/Mg2+ transporter (COG5336; EC 7.1.2.2): TURPA_RS01455 (WP_014801507.1, 103 aa)
Not found in this genome: AtpE (COG0636), AtpI (COG3312), Atp1 (COG5756), AtpR (COG5757)
